Carbohydrate metabolism > nucleotide sugar biosynthesis > nucleotide rhamnose biosynthesis
Gossypium hirsutum, MapMan bin assignment (PLAZA 5.0)

Identifier: 3.13.6
Parent bin: Carbohydrate metabolism > nucleotide sugar biosynthesis
Child terms with annotated genes: Carbohydrate metabolism > nucleotide sugar biosynthesis > nucleotide rhamnose biosynthesis > UDP-L-rhamnose synthase (RHM) (11); Carbohydrate metabolism > nucleotide sugar biosynthesis > nucleotide rhamnose biosynthesis > dTDP-rhamnose synthase (NRS-ER) (2)

Carbohydrate metabolism > nucleotide sugar biosynthesis > nucleotide rhamnose biosynthesis > UDP-L-rhamnose synthase (RHM) (11):
- Gohir.A01G047050
- Gohir.A01G047100
- Gohir.A04G044900
- Gohir.A05G378100
- Gohir.A08G234100
- Gohir.A11G289600
- Gohir.D01G037750
- Gohir.D01G037800
- Gohir.D04G037501
- Gohir.D05G338200
- Gohir.D11G302800

Carbohydrate metabolism > nucleotide sugar biosynthesis > nucleotide rhamnose biosynthesis > dTDP-rhamnose synthase (NRS-ER) (2):
Gohir.A03G014328, Gohir.D03G155500
